Lipid metabolism > fatty acid biosynthesis > citrate shuttle > cytosolic NADP-dependent malic enzyme
Lactuca sativa, MapMan bin assignment (PLAZA 5.0)

Identifier: 5.1.1.4
Parent bin: Lipid metabolism > fatty acid biosynthesis > citrate shuttle

Genes assigned to this bin (4):
Lsat_1_v5_gn_1_36941 Lsat_1_v5_gn_5_32561 Lsat_1_v5_gn_6_22920 Lsat_1_v5_gn_8_96880
